MapMan bin: RNA processing > pre-mRNA splicing > U6-associated LSm accessory ribonucleoprotein complex > component LSm3
Species: Acer truncatum
Database: MapMan bin assignment (PLAZA 5.0)
Identifier: 16.2.3.3
Parent bin: RNA processing > pre-mRNA splicing > U6-associated LSm accessory ribonucleoprotein complex

Genes assigned to this bin (1):
- Atru.chr13.2143
